Inositol phosphate metabolism - Curtobacterium sp. BH-2-1-1
KEGG pathway cub00562
Organism: Curtobacterium sp. BH-2-1-1 (Prokaryotes > Bacteria > Actinomycetota > Curtobacterium)
Derived from the reference map by orthology, which does not show that the pathway is active here.
Class: Metabolism > Carbohydrate metabolism

## Reactions
  1D-myo-Inositol 3-phosphate => myo-Inositol. 1D-myo-Inositol 3-phosphate + H2O <=> myo-Inositol + Orthophosphate (R01187, EC 3.1.3.25). Catalysed by myo-inositol-1(or 4)-monophosphatase: BJK06_03025, BJK06_13790.
  Inositol 1-phosphate => myo-Inositol. Inositol 1-phosphate + H2O <=> myo-Inositol + Orthophosphate (R01185, EC 3.1.3.25). Catalysed by myo-inositol-1(or 4)-monophosphatase: BJK06_03025, BJK06_13790.
  myo-Inositol <=> 2,4,6/3,5-Pentahydroxycyclohexanone. myo-Inositol + NAD+ <=> 2,4,6/3,5-Pentahydroxycyclohexanone + NADH + H+ (R01183, EC 1.1.1.18). Catalysed by myo-inositol 2-dehydrogenase / D-chiro-inositol 1-dehydrogenase: BJK06_03640.
  2,4,6/3,5-Pentahydroxycyclohexanone <=> 3D-3,5/4-Trihydroxycyclohexane-1,2-dione. 2,4,6/3,5-Pentahydroxycyclohexanone <=> 3D-3,5/4-Trihydroxycyclohexane-1,2-dione + H2O (R02782, EC 4.2.1.44). Catalysed by inosose dehydratase: BJK06_03645.
  3D-3,5/4-Trihydroxycyclohexane-1,2-dione => 5-Deoxy-D-glucuronate. 3D-3,5/4-Trihydroxycyclohexane-1,2-dione + H2O <=> 5-Deoxy-D-glucuronate (R08603, EC 3.7.1.22). Catalysed by 3D-(3,5/4)-trihydroxycyclohexane-1,2-dione acylhydrolase (decyclizing): BJK06_03650.
  5-Deoxy-D-glucuronate <=> 2-Deoxy-5-keto-D-gluconic acid (R08503, EC 5.3.1.30). Catalysed by 5-deoxy-glucuronate isomerase: BJK06_03655.
  2-Deoxy-5-keto-D-gluconic acid => 2-Deoxy-5-keto-D-gluconic acid 6-phosphate. 2-Deoxy-5-keto-D-gluconic acid + ATP <=> 2-Deoxy-5-keto-D-gluconic acid 6-phosphate + ADP (R05661, EC 2.7.1.92). Catalysed by 5-dehydro-2-deoxygluconokinase: BJK06_03670.
  3-Oxopropanoate => Acetyl-CoA. 3-Oxopropanoate + CoA + NAD+ <=> Acetyl-CoA + CO2 + NADH + H+ (R00705, EC 1.2.1.18, 1.2.1.27). Catalysed by malonate-semialdehyde dehydrogenase (acetylating) / methylmalonate-semialdehyde dehydrogenase: BJK06_03660.
  3-Oxopropanoate => Acetyl-CoA. 3-Oxopropanoate + CoA + NADP+ <=> Acetyl-CoA + CO2 + NADPH + H+ (R00706, EC 1.2.1.18). Catalysed by malonate-semialdehyde dehydrogenase (acetylating) / methylmalonate-semialdehyde dehydrogenase: BJK06_03660.
  Glycerone phosphate => D-Glyceraldehyde 3-phosphate. D-Glyceraldehyde 3-phosphate <=> Glycerone phosphate (R01015, EC 5.3.1.1). Catalysed by triosephosphate isomerase (TIM): BJK06_00055, BJK06_01755.
  myo-Inositol 4-phosphate => myo-Inositol. myo-Inositol 4-phosphate + H2O <=> myo-Inositol + Orthophosphate (R01186, EC 3.1.3.25). Catalysed by myo-inositol-1(or 4)-monophosphatase: BJK06_03025, BJK06_13790.
  1D-chiro-Inositol <=> 1-Keto-D-chiro-inositol. 1D-chiro-Inositol + NAD+ <=> 1-Keto-D-chiro-inositol + NADH + H+ (R09951, EC 1.1.1.369). Catalysed by myo-inositol 2-dehydrogenase / D-chiro-inositol 1-dehydrogenase: BJK06_03640.
